Pentose and glucuronate interconversions - Nonomuraea fuscirosea
KEGG pathway nfs00040
Organism: Nonomuraea fuscirosea (Prokaryotes > Bacteria > Actinomycetota > Nonomuraea)
The steps and any description are KEGG's general ones. This genome's genes are matched to them by orthology.
Class: Metabolism > Carbohydrate metabolism

Reactions:
UDP-glucose <=> UDP-glucuronate. UDP-glucose + H2O + 2 NAD+ <=> UDP-glucuronate + 2 NADH + 2 H+ (R00286, EC 1.1.1.22). Catalysed by UDPglucose 6-dehydrogenase: OIE67_24565, OIE67_40625.
Xylitol <=> D-Xylulose. Xylitol + NAD+ <=> D-Xylulose + NADH + H+ (R01896, EC 1.1.1.14). Catalysed by L-iditol 2-dehydrogenase: OIE67_04575, OIE67_24180, OIE67_47740.
D-Xylulose <=> D-Xylulose 5-phosphate. ATP + D-Xylulose <=> ADP + D-Xylulose 5-phosphate (R01639, EC 2.7.1.17). Catalysed by xylulokinase: OIE67_48885.
D-Glucose 1-phosphate => UDP-glucose. UTP + D-Glucose 1-phosphate <=> Diphosphate + UDP-glucose (R00289, EC 2.7.7.9). Catalysed by UTP--glucose-1-phosphate uridylyltransferase: OIE67_08705, galU (OIE67_53435).
D-Fructuronate <=> D-Mannonate. D-Mannonate + NAD+ <=> D-Fructuronate + NADH + H+ (R02454, EC 1.1.1.57). Catalysed by fructuronate reductase: OIE67_14495, OIE67_44425.
D-Mannonate <=> 2-Dehydro-3-deoxy-D-gluconate. D-Mannonate <=> 2-Dehydro-3-deoxy-D-gluconate + H2O (R05606, EC 4.2.1.8). Catalysed by mannonate dehydratase: OIE67_17220.
L-Xylulose <=> L-Xylulose 1-phosphate. ATP + L-Xylulose <=> ADP + L-Xylulose 1-phosphate (R01902, EC 2.7.1.5). Catalysed by rhamnulokinase: OIE67_12080.
L-Xylulose <=> L-Lyxose (R01906, EC 5.3.1.-). Catalysed by L-rhamnose isomerase / sugar isomerase: rhaI (OIE67_12100).
D-Xylose => D-Xylonolactone. D-Xylose + NAD+ <=> D-Xylonolactone + NADH + H+ (R01429, EC 1.1.1.175). Catalysed by D-xylose 1-dehydrogenase: OIE67_31630.
D-Xylonate <=> 2-Dehydro-3-deoxy-D-xylonate. D-Xylonate <=> 2-Dehydro-3-deoxy-D-xylonate + H2O (R02429, EC 4.2.1.82). Catalysed by xylonate dehydratase: OIE67_50430.
2-Dehydro-3-deoxy-D-xylonate => 2,5-Dioxopentanoate. 2-Dehydro-3-deoxy-D-xylonate <=> 2,5-Dioxopentanoate + H2O (R09186, EC 4.2.1.141). Catalysed by 2-dehydro-3-deoxy-D-arabinonate dehydratase: OIE67_33565.
2,5-Dioxopentanoate => 2-Oxoglutarate. 2,5-Dioxopentanoate + NAD+ + H2O <=> 2-Oxoglutarate + NADH + H+ (R11768, EC 1.2.1.-). Catalysed by alpha-ketoglutaric semialdehyde dehydrogenase: OIE67_08700, OIE67_33245.
D-Xylose <=> D-Xylulose (R01432, EC 5.3.1.5). Catalysed by xylose isomerase: OIE67_32950, xylA (OIE67_48880), xylA (OIE67_49165).
Xylitol => D-Xylose. Xylitol + Oxygen <=> D-Xylose + Hydrogen peroxide (R07152, EC 1.1.3.41). Catalysed by alditol oxidase: OIE67_06000.
Pectate => 4-(4-Deoxy-alpha-D-gluc-4-enuronosyl)-D-galacturonate. Pectate <=> 4-(4-Deoxy-alpha-D-gluc-4-enuronosyl)-D-galacturonate + Pectate (R02361, EC 4.2.2.2). Catalysed by pectate lyase: OIE67_31690; pectate lyase: OIE67_32195.
D-Ribulose 5-phosphate <=> D-Xylulose 5-phosphate (R01529, EC 5.1.3.1). Catalysed by ribulose-phosphate 3-epimerase: rpe (OIE67_28375).
D-Ribitol 5-phosphate <=> D-Ribulose 5-phosphate. D-Ribitol 5-phosphate + NADP+ <=> D-Ribulose 5-phosphate + NADPH + H+ (R01525, EC 1.1.1.405). Catalysed by ribitol-5-phosphate 2-dehydrogenase (NADP+) / D-ribitol-5-phosphate cytidylyltransferase: OIE67_40495.
D-Ribulose <=> D-Ribulose 5-phosphate. ATP + D-Ribulose <=> ADP + D-Ribulose 5-phosphate (R01526, EC 2.7.1.16, 2.7.1.47). Catalysed by L-ribulokinase: araB (OIE67_05985); D-ribulokinase: OIE67_01610.
D-Ribulose 1-phosphate <=> Glycerone phosphate + Glycolaldehyde (R12696, EC 4.1.2.17). Catalysed by L-fuculose-phosphate aldolase: OIE67_02185.
L-Arabinose <=> L-Ribulose (R01761, EC 5.3.1.4). Catalysed by L-arabinose isomerase: araA (OIE67_05995), OIE67_23790.
L-Ribulose <=> L-Ribulose 5-phosphate. ATP + L-Ribulose <=> ADP + L-Ribulose 5-phosphate (R02439, EC 2.7.1.16). Catalysed by L-ribulokinase: araB.
L-Ribulose 5-phosphate <=> D-Xylulose 5-phosphate (R05850, EC 5.1.3.4). Catalysed by L-ribulose-5-phosphate 4-epimerase: OIE67_05990.
D-Ribitol 5-phosphate <=> CDP-ribitol. CTP + D-Ribitol 5-phosphate <=> Diphosphate + CDP-ribitol (R02921, EC 2.7.7.40). Catalysed by ribitol-5-phosphate 2-dehydrogenase (NADP+) / D-ribitol-5-phosphate cytidylyltransferase: OIE67_40495.
